Organism: Microbacterium oxydans. Proteins placed by automatic annotation (unreviewed entries).

Sub-pathway: (R)-pantoate from 3-methyl-2-oxobutanoate
Step 2 of 2: 2-dehydropantoate 2-reductase (EC 1.1.1.169). Genes: panE (RS83_01057, A0A0F0LAT1)
  (R)-pantoate + NADP(+) = 2-dehydropantoate + NADPH + H(+) [RHEA:16233]

Pathway: (R)-pantothenate biosynthesis (cofactor biosynthesis) in Microbacterium oxydans.
